# Cell division > mitochondrion/peroxisome binary fission > dynamin-like protein (DRP3)

Organism: Cucumis sativus
Source: MapMan bin assignment (MapMan store resource 536)

Genes assigned to this bin (2):
- csav3_4g014740
- csav3_7g007070

Identifier: 13.6.1
Parent bin: Cell division > mitochondrion/peroxisome binary fission
